pAo_NRRL_471 (panAsp-GEM): Drain reactions (Acids)
Organism: Aspergillus oryzae
16 reactions.

Boundary reactions, cytoplasm, leaves the system: (S)-malate; citrate; fumarate; isocitrate; itaconate; oxalate; succinate; acetate; formate; D-galactonate; D-galacturonate; D-gluconate; (R)-lactate; (S)-lactate; tartrate; propionate.